Organism: Euzebyella marina. Proteins placed by automatic annotation (unreviewed entries).

Other members. Genes: D1013_10130 (A0A3G2L676)

Pathway: nitrate reduction (assimilation) (nitrogen metabolism) in Euzebyella marina.
